Target: Hmcn1
Organism: Rattus norvegicus (translated from human by orthology)
Evidence: text mining, prediction, high-throughput screens or automatic expansion of pathway diagrams; not curated as such by hand
Identifier: F1M4Q3

Text-mined or predicted regulation:
1. Transcription factors without a cited paper, each regulates transcription of Hmcn1: A0A8I5ZMT2, A0A8I6AKC1, A0A8I6APA0, A6HB98, A6HC66, A6IUK8, Arnt, Cebpb, Fosl1, Foxo1, Gtf2b, Jun, Lhx2, Maff, Mafg, Meis2, Ncoa2, Ncoa3, Nme2, Nr1h3, Nr5a2, Otx2, Pax6, Pax8, Sox10, Tal1, Tfap2a, Znf143 [ReMap, DoRothEA confidence D]; A6IHU9, Fos, Gata2, Gata3 [PAZAR, ReMap, DoRothEA confidence B]; Esr1 [ARACNe-GTEx, PAZAR, ReMap, DoRothEA confidence B]; Hnf4a, Mitf, Prdm14, Tfap2c [PAZAR, DoRothEA confidence D]; Nr2f2 [ARACNe-GTEx, ReMap, DoRothEA confidence C]; Onecut1 [JASPAR, ReMap, DoRothEA confidence C]; Runx2 [HOCOMOCO, ReMap, DoRothEA confidence C]